Organism: Ostreococcus lucimarinus
Source: MapMan bin assignment (Mercator4 X4, Ensembl Plants 39)

Clathrin coated (CCV) machinery (13):
OSTLU_28054 OSTLU_40610 OSTLU_50277 Bad OSTLU_24457 OSTLU_29866 OSTLU_28794 OSTLU_278 OSTLU_26214 OSTLU_44118 OSTLU_24322 OSTLU_48152 OSTLU_42302

Coat protein I (COPI) coatomer machinery (21):
CopG, CopZ, Erd2, OSTLU_23957, OSTLU_24382, OSTLU_27255, OSTLU_29655, OSTLU_30499, OSTLU_30686, OSTLU_31593, OSTLU_3230, OSTLU_33886, OSTLU_36947, OSTLU_37806, OSTLU_38412, OSTLU_48514, OSTLU_49385, OSTLU_51064, OSTLU_8244, OSTLU_88403, OSTLU_94212

Coat protein II (COPII) coatomer machinery (8):
- OSTLU_26531 (hypothetical protein)
- OSTLU_44386 (hypothetical protein)
- OSTLU_88822 (predicted protein)
- OSTLU_33543 (predicted protein)
- OSTLU_43732 (hypothetical protein)
- OSTLU_39452 (predicted protein)
- OSTLU_16541 (hypothetical protein)
- OSTLU_17465 (hypothetical protein)

Autophagosome formation (12):
- OSTLU_12653 (hypothetical protein)
- OSTLU_29190 (predicted protein)
- OSTLU_32003 (hypothetical protein)
- OSTLU_3284 (hypothetical protein)
- OSTLU_38402 (hypothetical protein)
- OSTLU_41102 (hypothetical protein)
- OSTLU_41442 (hypothetical protein)
- OSTLU_49430 (hypothetical protein)
- OSTLU_49932 (hypothetical protein)
- OSTLU_8326 (hypothetical protein)
- OSTLU_8673 (hypothetical protein)
- OSTLU_89136 (hypothetical protein)

Endomembrane (30):
OSTLU_1118, OSTLU_13352, OSTLU_18276, OSTLU_24632, OSTLU_26031, OSTLU_26258, OSTLU_27567, OSTLU_27578, OSTLU_28171, OSTLU_29067, OSTLU_29213, OSTLU_30739, OSTLU_34142, OSTLU_35422, OSTLU_37043, OSTLU_37086, OSTLU_39182, OSTLU_39338, OSTLU_4022, OSTLU_42622, OSTLU_4459, OSTLU_4531, OSTLU_6250, OSTLU_6551, OSTLU_7055,
OSTLU_8048, OSTLU_86921, OSTLU_87009, OSTLU_9263, OSTLU_93951

Target membrane tethering (29):
OSTLU_1175 OSTLU_12356 OSTLU_12826 OSTLU_16194 OSTLU_17608 OSTLU_18630 OSTLU_24673 OSTLU_25730 OSTLU_26965 OSTLU_27856 OSTLU_29203 OSTLU_29556 OSTLU_30211 OSTLU_32107 OSTLU_32459 OSTLU_33454 OSTLU_33550 OSTLU_34351 OSTLU_35884 OSTLU_36640 OSTLU_37578 OSTLU_38525 OSTLU_41684 OSTLU_42667 OSTLU_43793
OSTLU_50546 OSTLU_87978 OSTLU_8999 Y

SNARE target membrane recognition and fusion complexes (20):
OSTLU_14089 OSTLU_14095 OSTLU_25974 OSTLU_26300 OSTLU_27950 OSTLU_29604 OSTLU_31153 OSTLU_31951 OSTLU_32248 OSTLU_32692 OSTLU_33506 OSTLU_34654 OSTLU_38773 OSTLU_39509 OSTLU_45798 OSTLU_49379 OSTLU_5512 OSTLU_6042 OSTLU_93609 OSTLU_94170

Regulation of membrane tethering and fusion (17):
- OSTLU_12688 (hypothetical protein)
- OSTLU_12689 (hypothetical protein)
- OSTLU_14983 (hypothetical protein)
- OSTLU_15391 (hypothetical protein)
- OSTLU_17209 (hypothetical protein)
- OSTLU_17984 (hypothetical protein)
- OSTLU_18543 (predicted protein)
- OSTLU_24119 (predicted protein)
- OSTLU_28778 (predicted protein)
- OSTLU_32675 (hypothetical protein)
- OSTLU_33115 (hypothetical protein)
- OSTLU_38767 (hypothetical protein)
- OSTLU_42040 (predicted protein)
- OSTLU_43543 (hypothetical protein)
- OSTLU_44260 (hypothetical protein)
- OSTLU_47582 (hypothetical protein)
- OSTLU_5426 (hypothetical protein)

MapMan bin: Vesicle trafficking
Identifier: 22
Child terms with annotated genes: Vesicle trafficking > clathrin coated vesicle (CCV) machinery (13); Vesicle trafficking > Coat protein I (COPI) coatomer machinery (21); Vesicle trafficking > Coat protein II (COPII) coatomer machinery (8); Vesicle trafficking > autophagosome formation (12); Vesicle trafficking > endomembrane trafficking (30); Vesicle trafficking > target membrane tethering (29); Vesicle trafficking > SNARE target membrane recognition and fusion complexes (20); Vesicle trafficking > regulation of membrane tethering and fusion (17)
